Phenylacetate degradation in Actinomadura verrucosospora

Class: Aromatic compound metabolism. Proteins placed by automatic annotation (unreviewed entries).

Member: phenylacetate--CoA ligase (EC 6.2.1.30). Genes: ACTIVE_2938 (A0A7D3VRX7)
  2-phenylacetate + ATP + CoA = phenylacetyl-CoA + AMP + diphosphate [RHEA:20956]
